Organism: Actinomadura logoneensis. Proteins placed by automatic annotation (unreviewed entries).

Sub-pathway: FMN from riboflavin (ATP route)
Step 1 of 1: riboflavin kinase (EC 2.7.1.26); FAD synthase (EC 2.7.7.2). Genes: DZF91_34695 (A0A372JAP4)
  riboflavin + ATP = FMN + ADP + H(+) [RHEA:14357]
  FMN + ATP + H(+) = FAD + diphosphate [RHEA:17237]

Pathway: FMN biosynthesis (cofactor biosynthesis) in Actinomadura logoneensis.
